Fructose and mannose metabolism - Nocardioides baekrokdamisoli
KEGG pathway nbe00051
Organism: Nocardioides baekrokdamisoli (Prokaryotes > Bacteria > Actinomycetota > Nocardioides)
Genes are placed on KEGG's reference pathway by orthology. The organism may not use every step.
Only part of this genome's gene assignments is listed here.
Class: Metabolism > Carbohydrate metabolism

## GDP-Man biosynthesis, Fru-6P => GDP-Man (module M01000, complete in this genome)
(1) D-Fructose 6-phosphate <=> D-Mannose 6-phosphate. D-Mannose 6-phosphate <=> D-Fructose 6-phosphate (R00772, EC 5.3.1.8). Catalysed by mannose-6-phosphate isomerase: Back2_13540.
(2) D-Mannose 6-phosphate <=> D-Mannose 1-phosphate (R01818, EC 5.4.2.8). Catalysed by phosphomannomutase: manB (Back2_08000).
(3) D-Mannose 1-phosphate => GDP-mannose. GTP + D-Mannose 1-phosphate <=> Diphosphate + GDP-mannose (R00885, EC 2.7.7.13). Catalysed by mannose-1-phosphate guanylyltransferase: Back2_08070.

## Further reactions
  GDP-mannose => GDP-4-dehydro-6-deoxy-D-mannose. GDP-mannose <=> GDP-4-dehydro-6-deoxy-D-mannose + H2O (R00888, EC 4.2.1.47). Catalysed by GDPmannose 4,6-dehydratase: gmd_1 (Back2_06610), gmd_2 (Back2_11940), gmdA (Back2_14140).
  D-Fructose 1,6-bisphosphate => D-Fructose 6-phosphate. D-Fructose 1,6-bisphosphate + H2O <=> D-Fructose 6-phosphate + Orthophosphate (R00762, EC 3.1.3.11). Catalysed by fructose-1,6-bisphosphatase II: Back2_11220.
  D-Fructose 1,6-bisphosphate <=> D-Glyceraldehyde 3-phosphate. D-Fructose 1,6-bisphosphate <=> Glycerone phosphate + D-Glyceraldehyde 3-phosphate (R01068, EC 4.1.2.13). Catalysed by fructose-bisphosphate aldolase, class II: fbaA (Back2_15490).
  D-Glyceraldehyde 3-phosphate <=> Glycerone phosphate (R01015, EC 5.3.1.1). Catalysed by triosephosphate isomerase (TIM): tpiA (Back2_01530).
  D-Fructose 1-phosphate <=> Glycerone phosphate + D-Glyceraldehyde (R02568, EC 4.1.2.13). Catalysed by fructose-bisphosphate aldolase, class II: fbaA.
  D-Allose 6-phosphate <=> D-Allulose 6-phosphate (R09030, EC 5.3.1.6). Catalysed by ribose 5-phosphate isomerase B: Back2_09580.

## Modules complete in this genome
  GDP-Man biosynthesis, Fru-6P => GDP-Man (M01000)
